MapMan bin: Protein homeostasis > proteolysis > cysteine-type peptidase activities
Species: Arabidopsis thaliana
Database: MapMan bin assignment (MapMan store resource 532)
Identifier: 19.4.1
Parent bin: Protein homeostasis > proteolysis
Child terms with annotated genes: Protein homeostasis > proteolysis > cysteine-type peptidase activities > C1-class protease (Papain) (31); Protein homeostasis > proteolysis > cysteine-type peptidase activities > C2-class calcium-activated protease (Phytocalpain) (1); Protein homeostasis > proteolysis > cysteine-type peptidase activities > C13-class asparaginyl endopeptidase (Legumain) (4); Protein homeostasis > proteolysis > cysteine-type peptidase activities > C15-class pyrrolidone-carboxylate peptidase (2); Protein homeostasis > proteolysis > cysteine-type peptidase activities > C26-class gamma-glutamyl peptidase (5); Protein homeostasis > proteolysis > cysteine-type peptidase activities > C50-class protease separase (AESP) (1); Protein homeostasis > proteolysis > cysteine-type peptidase activities > C97-class peptidase (PPPDE) (10)

Protein homeostasis > proteolysis > cysteine-type peptidase activities > C1-class protease (Papain) (31):
ALP AT1G02300 AT1G02305 AT1G29080 AT1G29090 AT1G29110 AT2G21430 AT2G27420 AT2G34080 AT3G19390 AT3G19400 AT3G43960 AT3G45310 AT3G49340 AT3G54940 AT4G01610 AT4G11310 AT4G11320 AT4G16190 AT4G23520 CEP1 CEP2 CEP3 CP1 RD19
RD21A RD21B SAG12 XBCP3 XCP1 XCP2

Protein homeostasis > proteolysis > cysteine-type peptidase activities > C2-class calcium-activated protease (Phytocalpain) (1):
DEK1

Protein homeostasis > proteolysis > cysteine-type peptidase activities > C13-class asparaginyl endopeptidase (Legumain) (4):
- ALPHA-VPE (alpha-vacuolar processing enzyme)
- BETA-VPE (beta vacuolar processing enzyme)
- DELTA-VPE (delta vacuolar processing enzyme)
- GAMMA-VPE (gamma vacuolar processing enzyme)

Protein homeostasis > proteolysis > cysteine-type peptidase activities > C15-class pyrrolidone-carboxylate peptidase (2):
AT1G23440, AT1G56700

Protein homeostasis > proteolysis > cysteine-type peptidase activities > C26-class gamma-glutamyl peptidase (5):
AT2G23960, AT2G23970, AT4G30540, GGP1, GGP3

Protein homeostasis > proteolysis > cysteine-type peptidase activities > C50-class protease separase (AESP) (1):
- ESP

Protein homeostasis > proteolysis > cysteine-type peptidase activities > C97-class peptidase (PPPDE) (10):
AT2G25190 AT3G07090 AT4G17486 AT4G31980 AT1G80690 AT5G25170 AT4G25660 AT1G47740 AT5G47310 AT4G25680
